Secondary metabolism > terpenoids > mevalonate pathway > phosphomevalonate kinase
Ceratophyllum demersum, MapMan bin assignment (PLAZA 5.0)

Identifier: 9.1.1.5
Parent bin: Secondary metabolism > terpenoids > mevalonate pathway

Genes assigned to this bin (1):
- CDE03G0071
